Transport, Inner Membrane in Microtetraspora glauca NBRC 14761 (part 2 of 2)
Subsystem of EMBL GEMs Microtetraspora glauca NBRC 14761, a genome-scale metabolic model of Microtetraspora glauca NBRC 14761. It holds 142 reactions and 121 genes.
The model file names no subsystems; reactions are grouped by the subsystem or pathway that their identifiers have in BiGG, VMH, KEGG or MetaCyc, so a group may be only a fragment of its pathway.

reaction | equation | compartment | EC | gene rule | PMID
MSO3abcpp: Methanesulfonate transport via ABC system (periplasm) | ATP [cytosol] + H2O [cytosol] + Methanesulfonate [periplasm] → ADP [cytosol] + H+ [cytosol] + Methanesulfonate [cytosol] + Phosphate [cytosol] | several | - | (WP_061256610.1 and WP_082776958.1 and WP_082776959.1) or (WP_061256730.1 and WP_061256733.1 and WP_061256734.1) or (WP_061259051.1 and WP_061259234.1 and WP_082777635.1) | -
NH4t4pp: Ammonium transport out via K+ antiport (periplasm) | Potassium [cytosol] + Ammonium [periplasm] → Ammonium [cytosol] + Potassium [periplasm] | several | - | WP_061257898.1 | -
OAAt2_2pp: Oxaloacetate transport via proton symport 2 H  periplasm | 2 H+ [periplasm] + Oxaloacetate [periplasm] → 2 H+ [cytosol] + Oxaloacetate [cytosol] | several | - | WP_082776867.1 | -
OXFOt4pp: Oxalate:Formate antiporter (periplasm) | Formate [cytosol] + Oxalate [periplasm] ⇌ Oxalate [cytosol] + Formate [periplasm] | several | - | - | -
PA120abcpp: Phosphatidate transport via ABC system (n-C12:0, periplasm) | ATP [cytosol] + H2O [cytosol] + 1,2-didodecanoyl-sn-glycerol 3-phosphate [cytosol] → ADP [cytosol] + H+ [cytosol] + Phosphate [cytosol] + 1,2-didodecanoyl-sn-glycerol 3-phosphate [periplasm] | several | - | WP_082776868.1 or WP_082777383.1 | -
PA140abcpp: Phosphatidate transport via ABC system (n-C14:0, periplasm) | ATP [cytosol] + H2O [cytosol] + 1,2-ditetradecanoyl-sn-glycerol 3-phosphate [cytosol] → ADP [cytosol] + H+ [cytosol] + Phosphate [cytosol] + 1,2-ditetradecanoyl-sn-glycerol 3-phosphate [periplasm] | several | - | WP_082776868.1 or WP_082777383.1 | -
PA160abcpp: Phosphatidate transport via ABC system (n-C16:0, periplasm) | ATP [cytosol] + H2O [cytosol] + 1,2-dihexadecanoyl-sn-glycerol 3-phosphate [cytosol] → ADP [cytosol] + H+ [cytosol] + Phosphate [cytosol] + 1,2-dihexadecanoyl-sn-glycerol 3-phosphate [periplasm] | several | - | WP_082776868.1 or WP_082777383.1 | -
PA161abcpp: Phosphatidate transport via ABC system (n-C16:1, periplasm) | ATP [cytosol] + H2O [cytosol] + 1,2-dihexadec-9-enoyl-sn-glycerol 3-phosphate [cytosol] → ADP [cytosol] + H+ [cytosol] + Phosphate [cytosol] + 1,2-dihexadec-9-enoyl-sn-glycerol 3-phosphate [periplasm] | several | - | WP_082776868.1 or WP_082777383.1 | -
PA180abcpp: Phosphatidate transport via ABC system (n-C18:0, periplasm) | ATP [cytosol] + H2O [cytosol] + 1,2-dioctadecanoyl-sn-glycerol 3-phosphate [cytosol] → ADP [cytosol] + H+ [cytosol] + Phosphate [cytosol] + 1,2-dioctadecanoyl-sn-glycerol 3-phosphate [periplasm] | several | - | WP_082776868.1 or WP_082777383.1 | -
PA181abcpp: Phosphatidate transport via ABC system (n-C18:1, periplasm) | ATP [cytosol] + H2O [cytosol] + 1,2-dioctadec-11-enoyl-sn-glycerol 3-phosphate [cytosol] → ADP [cytosol] + H+ [cytosol] + Phosphate [cytosol] + 1,2-dioctadec-11-enoyl-sn-glycerol 3-phosphate [periplasm] | several | - | WP_082776868.1 or WP_082777383.1 | -
PACt3: Phenylacetic acid transport via sodium symport MSF | Sodium [periplasm] + Phenylacetic acid [periplasm] ⇌ Sodium [cytosol] + Phenylacetic acid [cytosol] | several | - | - | -
PE120abcpp: Phosphatidylethanolamine transport via ABC system (n-C12:0, periplasm) | ATP [cytosol] + H2O [cytosol] + Phosphatidylethanolamine (didodecanoyl, n-C12:0) [cytosol] → ADP [cytosol] + H+ [cytosol] + Phosphate [cytosol] + Phosphatidylethanolamine (didodecanoyl, n-C12:0) [periplasm] | several | - | WP_082776868.1 or WP_082777139.1 or WP_082777383.1 | -
PE140abcpp: Phosphatidylethanolamine transport via ABC system (n-C14:0, periplasm) | ATP [cytosol] + H2O [cytosol] + Phosphatidylethanolamine (ditetradecanoyl, n-C14:0) [cytosol] → ADP [cytosol] + H+ [cytosol] + Phosphate [cytosol] + Phosphatidylethanolamine (ditetradecanoyl, n-C14:0) [periplasm] | several | - | WP_082776868.1 or WP_082777383.1 | -
PE141abcpp: Phosphatidylethanolamine transport via ABC system (n-C14:1, periplasm) | ATP [cytosol] + H2O [cytosol] + Phosphatidylethanolamine (ditetradec-7-enoyl, n-C14:1) [cytosol] → ADP [cytosol] + H+ [cytosol] + Phosphate [cytosol] + Phosphatidylethanolamine (ditetradec-7-enoyl, n-C14:1) [periplasm] | several | - | WP_082776868.1 or WP_082777383.1 | -
PE160abcpp: Phosphatidylethanolamine transport via ABC system (n-C16:0, periplasm) | ATP [cytosol] + H2O [cytosol] + Phosphatidylethanolamine (dihexadecanoyl, n-C16:0) [cytosol] → ADP [cytosol] + H+ [cytosol] + Phosphate [cytosol] + Phosphatidylethanolamine (dihexadecanoyl, n-C16:0) [periplasm] | several | - | WP_082776868.1 or WP_082777139.1 or WP_082777383.1 | -
PE161abcpp: Phosphatidylethanolamine transport via ABC system (n-C16:1, periplasm) | ATP [cytosol] + H2O [cytosol] + Phosphatidylethanolamine (dihexadec-9enoyl, n-C16:1) [cytosol] → ADP [cytosol] + H+ [cytosol] + Phosphate [cytosol] + Phosphatidylethanolamine (dihexadec-9enoyl, n-C16:1) [periplasm] | several | - | WP_082776868.1 or WP_082777139.1 or WP_082777383.1 | -
PE180abcpp: Phosphatidylethanolamine transport via ABC system (n-C18:0, periplasm) | ATP [cytosol] + H2O [cytosol] + Phosphatidylethanolamine (dioctadecanoyl, n-C18:0) [cytosol] → ADP [cytosol] + H+ [cytosol] + Phosphate [cytosol] + Phosphatidylethanolamine (dioctadecanoyl, n-C18:0) [periplasm] | several | - | WP_082776868.1 or WP_082777139.1 or WP_082777383.1 | -
PE181abcpp: Phosphatidylethanolamine transport via ABC system (n-C18:1, periplasm) | ATP [cytosol] + H2O [cytosol] + Phosphatidylethanolamine (dioctadec-11-enoyl, n-C18:1) [cytosol] → ADP [cytosol] + H+ [cytosol] + Phosphate [cytosol] + Phosphatidylethanolamine (dioctadec-11-enoyl, n-C18:1) [periplasm] | several | - | WP_082776868.1 or WP_082777139.1 or WP_082777383.1 | -
PG120abcpp: Phosphatidylglycerol transport via ABC system (n-C12:0, periplasm) | ATP [cytosol] + H2O [cytosol] + Phosphatidylglycerol (didodecanoyl, n-C12:0) [cytosol] → ADP [cytosol] + H+ [cytosol] + Phosphate [cytosol] + Phosphatidylglycerol (didodecanoyl, n-C12:0) [periplasm] | several | - | WP_082776868.1 or WP_082777383.1 | -
PG140abcpp: Phosphatidylglycerol transport via ABC system (n-C14:0, periplasm) | ATP [cytosol] + H2O [cytosol] + Phosphatidylglycerol (ditetradecanoyl, n-C14:0) [cytosol] → ADP [cytosol] + H+ [cytosol] + Phosphate [cytosol] + Phosphatidylglycerol (ditetradecanoyl, n-C14:0) [periplasm] | several | - | WP_082776868.1 or WP_082777383.1 | -
PG141abcpp: Phosphatidylglycerol transport via ABC system (n-C14:1, periplasm) | ATP [cytosol] + H2O [cytosol] + Phosphatidylglycerol (ditetradec-7-enoyl, n-C14:1) [cytosol] → ADP [cytosol] + H+ [cytosol] + Phosphate [cytosol] + Phosphatidylglycerol (ditetradec-7-enoyl, n-C14:1) [periplasm] | several | - | WP_082776868.1 or WP_082777383.1 | -
PG160abcpp: Phosphatidylglycerol transport via ABC system (n-C16:0, periplasm) | ATP [cytosol] + H2O [cytosol] + Phosphatidylglycerol (dihexadecanoyl, n-C16:0) [cytosol] → ADP [cytosol] + H+ [cytosol] + Phosphate [cytosol] + Phosphatidylglycerol (dihexadecanoyl, n-C16:0) [periplasm] | several | - | WP_082776868.1 or WP_082777383.1 | -
PG161abcpp: Phosphatidylglycerol transport via ABC system (n-C16:1, periplasm) | ATP [cytosol] + H2O [cytosol] + Phosphatidylglycerol (dihexadec-9-enoyl, n-C16:1) [cytosol] → ADP [cytosol] + H+ [cytosol] + Phosphate [cytosol] + Phosphatidylglycerol (dihexadec-9-enoyl, n-C16:1) [periplasm] | several | - | WP_082776868.1 or WP_082777383.1 | -
PG180abcpp: Phosphatidylglycerol transport via ABC system (n-C18:0, periplasm) | ATP [cytosol] + H2O [cytosol] + Phosphatidylglycerol (dioctadecanoyl, n-C18:0) [cytosol] → ADP [cytosol] + H+ [cytosol] + Phosphate [cytosol] + Phosphatidylglycerol (dioctadecanoyl, n-C18:0) [periplasm] | several | - | WP_082776868.1 or WP_082777383.1 | -
PG181abcpp: Phosphatidylglycerol transport via ABC system (n-C18:1, periplasm) | ATP [cytosol] + H2O [cytosol] + Phosphatidylglycerol (dioctadec-11-enoyl, n-C18:1) [cytosol] → ADP [cytosol] + H+ [cytosol] + Phosphate [cytosol] + Phosphatidylglycerol (dioctadec-11-enoyl, n-C18:1) [periplasm] | several | - | WP_082776868.1 or WP_082777383.1 | -
PGP160abcpp: Phosphatidylglycerophosphate transport via ABC system (n-C16:0, periplasm) | ATP [cytosol] + H2O [cytosol] + Phosphatidylglycerophosphate (dihexadecanoyl, n-C16:0) [cytosol] → ADP [cytosol] + H+ [cytosol] + Phosphate [cytosol] + Phosphatidylglycerophosphate (dihexadecanoyl, n-C16:0) [periplasm] | several | - | WP_082776868.1 or WP_082777139.1 or WP_082777383.1 | -
PHEMEabcpp: Protoheme transport via ABC system (periplasm) | ATP [cytosol] + H2O [cytosol] + Protoheme [cytosol] → ADP [cytosol] + H+ [cytosol] + Phosphate [cytosol] + Protoheme [periplasm] | several | 3.6.3.41 | - | -
PHENOLt2pp: Phenol transport in via proton symport (periplasm) | H+ [periplasm] + Phenol [periplasm] → H+ [cytosol] + Phenol [cytosol] | several | - | - | -
PPA_1pp: Inorganic diphosphatase (one proton translocation) (periplasm) | H2O [cytosol] + Diphosphate [cytosol] → 2 Phosphate [cytosol] + H+ [periplasm] | several | 3.6.1.1 | WP_061253911.1 | -
PPAt4pp: Na+/Propionate symporter (periplasm) | Sodium [periplasm] + Propionate (n-C3:0) [periplasm] → Sodium [cytosol] + Propionate (n-C3:0) [cytosol] | several | - | - | -
PROGLYabcpp: L-Prolinylglycine (Pro-Gly) transport via ABC system (periplasm) | ATP [cytosol] + H2O [cytosol] + L-Prolinylglycine [periplasm] → ADP [cytosol] + H+ [cytosol] + Phosphate [cytosol] + L-Prolinylglycine [cytosol] | several | - | (WP_061256708.1 and WP_061260915.1 and WP_061261217.1 and WP_061261487.1 and WP_082777360.1) or (WP_061258939.1 and WP_061260769.1 and WP_061260915.1 and WP_061261217.1 and WP_082777360.1) or (WP_061260769.1 and WP_061260915.1 and WP_061261217.1 and WP_061261487.1 and WP_082777360.1) or (WP_061260769.1 and WP_061260915.1 and WP_061261217.1 and WP_061261579.1 and WP_082777360.1) | -
PROt2rpp: L-proline reversible transport via proton symport (periplasm) | H+ [periplasm] + L-Proline [periplasm] ⇌ H+ [cytosol] + L-Proline [cytosol] | several | - | WP_061252659.1 | -
PTRCabcpp: Putrescine transport via ABC system (periplasm) | ATP [cytosol] + H2O [cytosol] + Putrescine [periplasm] → ADP [cytosol] + H+ [cytosol] + Phosphate [cytosol] + Putrescine [cytosol] | several | 3.6.3.31 | WP_082777348.1 or (WP_061252381.1 and WP_061252382.1 and WP_061252383.1 and WP_082776414.1) or (WP_061253513.1 and WP_061259091.1 and WP_061261569.1 and WP_082777348.1) or (WP_061253530.1 and WP_061253723.1 and WP_082776579.1 and WP_082777348.1) or (WP_061257690.1 and WP_061260206.1 and WP_061261568.1 and WP_082777348.1) or (WP_061259091.1 and WP_061260206.1 and WP_061261569.1 and WP_082777348.1) or (WP_061259092.1 and WP_061260206.1 and WP_061260261.1 and WP_061261566.1) or (WP_061259092.1 and WP_061260206.1 and WP_061261566.1 and WP_061261568.1) or (WP_061259092.1 and WP_061260261.1 and WP_061261566.1 and WP_061261567.1) | -
PTRCt2pp: Putrescine transport in via proton symport | H+ [periplasm] + Putrescine [periplasm] → H+ [cytosol] + Putrescine [cytosol] | several | - | WP_061260683.1 | -
P_XYLtpp: P XYLtpp | P-methyltoluene [periplasm] ⇌ P-methyltoluene [cytosol] | several | - | - | -
RIBabcpp: D-ribose transport via ABC system (periplasm) | ATP [cytosol] + H2O [cytosol] + D-Ribose [periplasm] → ADP [cytosol] + H+ [cytosol] + Phosphate [cytosol] + D-Ribose [cytosol] | several | 3.6.3.17 | WP_061255139.1 or (WP_061257977.1 and WP_061257978.1 and WP_082777190.1) or (WP_061255063.1 and WP_061257978.1 and WP_061257979.1 and WP_082777190.1) or (WP_061257977.1 and WP_061257978.1 and WP_061257979.1 and WP_082777190.1) | -
SALCHS4abcpp: Salmochelin S4 transport via ABC system periplasm | ATP [cytosol] + H2O [cytosol] + Salmochelin-S4 [cytosol] → ADP [cytosol] + H+ [cytosol] + Phosphate [cytosol] + Salmochelin-S4 [periplasm] | several | - | WP_082776417.1 | -
SALCptspp: Salicin transport via PEPPyr  periplasm | Phosphoenolpyruvate [cytosol] + Salicin [periplasm] → Pyruvate [cytosol] + Salicin 6-phosphate [cytosol] | several | - | - | -
SKMt2pp: Shikimate transport in via proton symport (periplasm) | H+ [periplasm] + Shikimate [periplasm] → H+ [cytosol] + Shikimate [cytosol] | several | - | WP_061258289.1 or WP_082776692.1 | -
SPMDabcpp: Spermidine transport via ABC system (periplasm) | ATP [cytosol] + H2O [cytosol] + Spermidine [periplasm] → ADP [cytosol] + H+ [cytosol] + Phosphate [cytosol] + Spermidine [cytosol] | several | 3.6.3.31 | (WP_061252381.1 and WP_061252382.1 and WP_061252383.1 and WP_082776414.1) or (WP_061253530.1 and WP_061253723.1 and WP_082776579.1 and WP_082777348.1) or (WP_061259092.1 and WP_061260206.1 and WP_061260261.1 and WP_061261566.1) or (WP_061259092.1 and WP_061260206.1 and WP_061261566.1 and WP_061261568.1) or (WP_061259092.1 and WP_061260261.1 and WP_061261566.1 and WP_061261567.1) | -
SULFACabcpp: Sulfoacetate transport via ABC system (periplasm) | ATP [cytosol] + H2O [cytosol] + Sulfoacetate [periplasm] → ADP [cytosol] + H+ [cytosol] + Phosphate [cytosol] + Sulfoacetate [cytosol] | several | - | (WP_061256730.1 and WP_061256733.1 and WP_061256734.1) or (WP_061259051.1 and WP_061259234.1 and WP_082777635.1) | -
TARTRDtpp: D Tartrate facilitated transport periplasm | D-tartrate [periplasm] ⇌ D-tartrate [cytosol] | several | - | - | -
TAURabcpp: Taurine transport via ABC system (periplasm) | ATP [cytosol] + H2O [cytosol] + Taurine [periplasm] → ADP [cytosol] + H+ [cytosol] + Phosphate [cytosol] + Taurine [cytosol] | several | 3.6.3.36 | (WP_061256610.1 and WP_082776958.1 and WP_082776959.1) or (WP_061256610.1 and WP_082776959.1 and WP_082777634.1) or (WP_061256730.1 and WP_061256733.1 and WP_061256734.1) or (WP_061259051.1 and WP_061259234.1 and WP_082777635.1) | -
THMDt2pp: Thymidine transport in via proton symport (periplasm) | H+ [periplasm] + Thymidine [periplasm] ⇌ H+ [cytosol] + Thymidine [cytosol] | several | - | - | -
URAt2pp: Uracil transport in via proton symport (periplasm) | H+ [periplasm] + Uracil [periplasm] → H+ [cytosol] + Uracil [cytosol] | several | - | WP_061255392.1 | -
UREAtpp: Urea transport via facilitate diffusion (periplasm) | Urea [periplasm] ⇌ Urea [cytosol] | several | - | WP_061253610.1 or WP_061257957.1 | -
URIt2pp: Uridine transport in via proton symport (periplasm) | H+ [periplasm] + Uridine [periplasm] ⇌ H+ [cytosol] + Uridine [cytosol] | several | - | - | -
VALabcpp: L-valine transport via ABC system (periplasm) | ATP [cytosol] + H2O [cytosol] + L-Valine [periplasm] → ADP [cytosol] + H+ [cytosol] + Phosphate [cytosol] + L-Valine [cytosol] | several | - | (WP_061252405.1 and WP_061252407.1 and WP_061252408.1 and WP_061255577.1 and WP_061259249.1) or (WP_061252407.1 and WP_061252408.1 and WP_061252409.1 and WP_061255576.1 and WP_061255577.1) or (WP_061252408.1 and WP_061252409.1 and WP_061255177.1 and WP_061255178.1 and WP_082776792.1) or (WP_061252408.1 and WP_061254819.1 and WP_061255577.1 and WP_061260000.1 and WP_061261418.1) or (WP_061254819.1 and WP_061255577.1 and WP_061259249.1 and WP_082776866.1 and WP_082776890.1) | -
VNLNpp: Vanillinproton symport transport | H+ [periplasm] + Vanillin [periplasm] ⇌ H+ [cytosol] + Vanillin [cytosol] | several | - | WP_061257726.1 | -
XTSNt2rpp: Xanthosine transport via proton symport (periplasm) | H+ [periplasm] + Xanthosine [periplasm] ⇌ H+ [cytosol] + Xanthosine [cytosol] | several | - | - | -
ABUTt2pp: 4-aminobutyrate transport in via proton symport (periplasm) | 4-Aminobutanoate [periplasm] + H+ [periplasm] → 4-Aminobutanoate [cytosol] + H+ [cytosol] | several | - | WP_061258388.1 | -
GLUABUTt7pp: 4-aminobutyrate/glutamate antiport (periplasm) | 4-Aminobutanoate [cytosol] + L-Glutamate [periplasm] ⇌ L-Glutamate [cytosol] + 4-Aminobutanoate [periplasm] | several | - | - | -
ARBt2rpp: L-arabinose transport via proton symport (periplasm) | L-Arabinose [periplasm] + H+ [periplasm] ⇌ L-Arabinose [cytosol] + H+ [cytosol] | several | - | WP_061252636.1 | -
ARBt3ipp: L-arabinose transport via proton antiport (periplasm) | L-Arabinose [cytosol] + H+ [periplasm] → H+ [cytosol] + L-Arabinose [periplasm] | several | - | WP_061253089.1 or WP_061260515.1 | -
ASO4rt2rpp: Arsenate reversible transport via symport (periplasm) | H+ [periplasm] + Arsenate [periplasm] ⇌ Arsenate [cytosol] + H+ [cytosol] | several | - | WP_061253112.1 | -
ASO4t4pp: Arsenate transporter via sodium antiport (periplasm) | Arsenate [cytosol] + Sodium [periplasm] → Sodium [cytosol] + Arsenate [periplasm] | several | - | WP_061253745.1 | -
CRNDt2rpp: D-carnitine outward transport (H+ antiport) | D-Carnitine [periplasm] + H+ [periplasm] ⇌ D-Carnitine [cytosol] + H+ [cytosol] | several | - | WP_061252659.1 | -
CRNt8pp: L-carnitine/D-carnitine antiporter (periplasm) | D-Carnitine [cytosol] + L-Carnitine [periplasm] → L-Carnitine [cytosol] + D-Carnitine [periplasm] | several | - | - | -
GTHRDabc2pp: Glutathione export via ABC system (cytoplasm to periplasm) | ATP [cytosol] + Reduced glutathione [cytosol] + H2O [cytosol] → ADP [cytosol] + H+ [cytosol] + Phosphate [cytosol] + Reduced glutathione [periplasm] | several | - | WP_061255591.1 | -
GTHRDabcpp: Reduced glutathione via ABC system (periplasm) | ATP [cytosol] + H2O [cytosol] + Reduced glutathione [periplasm] → ADP [cytosol] + Reduced glutathione [cytosol] + H+ [cytosol] + Phosphate [cytosol] | several | - | (WP_061255653.1 and WP_061258435.1 and WP_061259931.1 and WP_061259932.1) or (WP_061258435.1 and WP_061259931.1 and WP_061259932.1 and WP_061261217.1) | -
LYSabcpp: L-lysine transport via ABC system (periplasm) | ATP [cytosol] + H2O [cytosol] + L-Lysine [periplasm] → ADP [cytosol] + H+ [cytosol] + L-Lysine [cytosol] + Phosphate [cytosol] | several | 3.6.3.21 | WP_061260049.1 and WP_061260164.1 | -
LYSt3pp: L-lysine transport out via proton antiport (cytoplasm to periplasm) | L-Lysine [cytosol] + H+ [periplasm] → H+ [cytosol] + L-Lysine [periplasm] | several | - | WP_061253506.1 | -
MELIBt2pp: Melibiose transport in via symport (periplasm) | H+ [periplasm] + Melibiose [periplasm] → H+ [cytosol] + Melibiose [cytosol] | several | - | WP_061258457.1 | -
MELIBt3ipp: Melibiose transport in via antiport (periplasm) | Melibiose [cytosol] + H+ [periplasm] → H+ [cytosol] + Melibiose [periplasm] | several | - | WP_061253089.1 or WP_061260515.1 | -
THRabcpp: L-threonine transport via ABC system (periplasm) | ATP [cytosol] + H2O [cytosol] + L-Threonine [periplasm] → ADP [cytosol] + H+ [cytosol] + Phosphate [cytosol] + L-Threonine [cytosol] | several | - | (WP_061252405.1 and WP_061252407.1 and WP_061252408.1 and WP_061255577.1 and WP_061259249.1) or (WP_061252407.1 and WP_061252408.1 and WP_061252409.1 and WP_061255576.1 and WP_061255577.1) or (WP_061252408.1 and WP_061254819.1 and WP_061255577.1 and WP_061260000.1 and WP_061261418.1) or (WP_061254819.1 and WP_061255577.1 and WP_061259249.1 and WP_082776866.1 and WP_082776890.1) | -
THRt2pp: L-threonine efflux transport via proton antiport (periplasm) | L-Threonine [cytosol] + H+ [periplasm] → H+ [cytosol] + L-Threonine [periplasm] | several | - | WP_082776867.1 | -